EMBL GEMs Vibrio nigripulchritudo SFn1: Valine, leucine, and isoleucine metabolism
Organism: Vibrio nigripulchritudo SFn1
19 reactions and 20 genes.
The model file names no subsystems; reactions are grouped by the subsystem or pathway that their identifiers have in BiGG, VMH, KEGG or MetaCyc, so a group may be only a fragment of its pathway.

reaction | equation | compartment | EC | gene rule | PMID
3-hydroxyisobutyryl-CoA hydrolase | H2O + (S)-3-Hydroxyisobutyryl-CoA -> CoA + H+ + 3-Hydroxy-2-methylpropanoate | cytosol | 3.1.2.4 | - | -
3-hydroxyisobutyrate dehydrogenase | NAD+ + 3-Hydroxy-2-methylpropanoate -> H+ + NADH + (S)-Methylmalonate semialdehyde | cytosol | 1.1.1.35 | WP_022550049.1 or WP_022550110.1 | -
Acyl CoA dehydrogenase  isobutyryl CoA | O2 + 2 Isobutyryl-CoA -> 2 H2O + 2 2-Methylprop-2-enoyl-CoA | cytosol | 1.3.99.2 | WP_022560894.1 | -
Dihydroxy-acid dehydratase (2,3-dihydroxy-3-methylbutanoate) | (R)-2,3-Dihydroxy-3-methylbutanoate -> 3-Methyl-2-oxobutanoate + H2O | cytosol | 4.2.1.9 | WP_022550374.1 or WP_022552156.1 or WP_022561493.1 | -
2-isopropylmalate synthase | 3-Methyl-2-oxobutanoate + Acetyl-CoA + H2O -> 3-Carboxy-3-hydroxy-4-methylpentanoate + CoA + H+ | cytosol | 2.3.3.13 | WP_022551535.1 | -
2-isopropylmalate hydratase | 2-Isopropylmaleate + H2O <-> 3-Carboxy-3-hydroxy-4-methylpentanoate | cytosol | 4.2.1.33 | WP_022551537.1 and WP_022551538.1 | -
Valine transaminase | 2-Oxoglutarate + L-Valine <-> 3-Methyl-2-oxobutanoate + L-Glutamate | cytosol | 2.6.1.6 | ilvE | -
Valine-pyruvate aminotransferase | 3-Methyl-2-oxobutanoate + L-Alanine -> Pyruvate + L-Valine | cytosol | 2.6.1.66 | WP_022549475.1 | -
2-aceto-2-hydroxybutanoate synthase | 2-Oxobutanoate + H+ + Pyruvate -> (S)-2-Aceto-2-hydroxybutanoate + CO2 | cytosol | 2.2.1.6 | (ilvN and xsc) or (ilvN and WP_022551520.1) or (ilvM and WP_022552155.1) | -
Ketol-acid reductoisomerase (2-Acetolactate) | (S)-2-Aceto-2-hydroxybutanoate + H+ + NADPH <-> (R)-2,3-Dihydroxy-3-methylpentanoate + NADP+ | cytosol | 1.1.1.86 | WP_022551910.1 | -
Dihydroxy-acid dehydratase (2,3-dihydroxy-3-methylpentanoate) | (R)-2,3-Dihydroxy-3-methylpentanoate -> (S)-3-Methyl-2-oxopentanoate + H2O | cytosol | 4.2.1.9 | WP_022550374.1 or WP_022552156.1 or WP_022561493.1 | -
Isoleucine transaminase | 2-Oxoglutarate + L-Isoleucine <-> (S)-3-Methyl-2-oxopentanoate + L-Glutamate | cytosol | 2.6.1.42 | ilvE | -
Leucine transaminase (irreversible) | 4-Methyl-2-oxopentanoate + L-Glutamate -> 2-Oxoglutarate + L-Leucine | cytosol | 2.6.1.67 | ilvE | -
Acetolactate synthase | H+ + 2 Pyruvate -> (S)-2-Acetolactate + CO2 | cytosol | 2.2.1.6 | (ilvN and xsc) or (ilvN and WP_022551520.1) or (ilvM and WP_022552155.1) | -
Ketol-acid reductoisomerase (2,3-dihydroxy-3-methylbutanoate) | (R)-2,3-Dihydroxy-3-methylbutanoate + NADP+ <-> (S)-2-Acetolactate + H+ + NADPH | cytosol | 1.1.1.86 | WP_022551910.1 | -
3-isopropylmalate dehydrogenase | 3-Carboxy-2-hydroxy-4-methylpentanoate + NAD+ -> 3-Carboxy-4-methyl-2-oxopentanoate + H+ + NADH | cytosol | 1.1.1.85 | WP_022551536.1 | -
2-Oxo-4-methyl-3-carboxypentanoate decarboxylation | 3-Carboxy-4-methyl-2-oxopentanoate + H+ -> 4-Methyl-2-oxopentanoate + CO2 | cytosol | 1.1.1.85 | WP_022551536.1 (can also be spontaneous) | -
3-isopropylmalate dehydratase | 3-Carboxy-2-hydroxy-4-methylpentanoate <-> 2-Isopropylmaleate + H2O | cytosol | 4.2.1.33 | WP_022551537.1 and WP_022551538.1 | -
L-threonine deaminase | L-Threonine -> 2-Oxobutanoate + Ammonium | cytosol | 4.3.1.19 | WP_022550922.1 or WP_022552157.1 | -